Organism: Prochlorothrix hollandica PCC 9006 = CALU 1027. Proteins placed by automatic annotation (unreviewed entries).

Sub-pathway: protoheme from protoporphyrin-IX
Step 1 of 1: protoporphyrin ferrochelatase (EC 4.98.1.1); coproporphyrin ferrochelatase (EC 4.99.1.9). Genes: hemH (PROH_11665, A0A0M2PZ36)
  heme b + 2 H(+) = protoporphyrin IX + Fe(2+) [RHEA:22584]
  Fe-coproporphyrin III + 2 H(+) = coproporphyrin III + Fe(2+) [RHEA:49572]

Pathway: protoheme biosynthesis (porphyrin-containing compound metabolism) in Prochlorothrix hollandica PCC 9006 = CALU 1027.
